Thiamine biosynthesis in Oceanispirochaeta crateris K2

Genome GCF_008329965.1 (Spirochaetota); 6 of 11 orthologous groups present.

- ThiD, Hydroxymethylpyrimidine/phosphomethylpyrimidine kinase (COG0351; EC 2.7.1.49;EC 2.7.4.7): EXM22_RS08955 (WP_210411574.1, 275 aa)
- ThiE, Thiamine monophosphate synthase (COG0352; EC 2.5.1.3): EXM22_RS08945 (WP_149486186.1, 197 aa)
- ThiI, Adenylyl- and sulfurtransferase ThiI (COG0301; EC 2.8.1.4): EXM22_RS03045 (WP_149485093.1, 394 aa)
- ThiH, 2-iminoacetate synthase ThiH (COG1060; EC 4.1.99.19): EXM22_RS03110 (WP_149485106.1, 460 aa)
- ThiM, Hydroxyethylthiazole kinase (COG2145; EC 2.7.1.50): EXM22_RS08960 (WP_149486189.1, 271 aa)
- ThiN, Thiamine pyrophosphokinase (COG1564; EC 2.7.6.2): EXM22_RS05910 (WP_149485625.1, 209 aa)
Not found in this genome: ThiC (COG0422), ThiS (COG2104), ThiG (COG2022), ThiL (COG0611), ThiR (COG1992)
